Glycolysis / Gluconeogenesis in Brevundimonas viscosa CGMCC 1 10683
Subsystem of EMBL GEMs Brevundimonas viscosa CGMCC 1 10683, a genome-scale metabolic model of Brevundimonas viscosa CGMCC 1 10683. It holds 16 reactions and 15 genes.
The model file names no subsystems; reactions are grouped by the subsystem or pathway that their identifiers have in BiGG, VMH, KEGG or MetaCyc, so a group may be only a fragment of its pathway.

1. Alcohol dehydrogenase (ethanol, NADP), EC 1.1.1.1, 1.1.1.184, 1.1.1.2
   Ethanol + NADP+ <=> Acetaldehyde + H+ + NADPH  (cytosol)
   Genes: WP_092306312.1 or WP_092309538.1

2. Enolase, EC 4.2.1.11
   D-Glycerate 2-phosphate <=> H2O + Phosphoenolpyruvate  (cytosol)
   Genes: WP_092308335.1

3. Pyruvate kinase, EC 2.7.1.40
   ADP + H+ + Phosphoenolpyruvate => ATP + Pyruvate  (cytosol)
   Genes: WP_092307642.1 or WP_092313361.1

4. Fructose-bisphosphate aldolase, EC 4.1.2.13
   D-Fructose 1,6-bisphosphate <=> Dihydroxyacetone phosphate + Glyceraldehyde 3-phosphate  (cytosol)
   Genes: WP_092309292.1

5. Triose-phosphate isomerase, EC 5.3.1.1
   Dihydroxyacetone phosphate <=> Glyceraldehyde 3-phosphate  (cytosol)
   Genes: WP_092310586.1 or WP_092310997.1

6. Glyceraldehyde-3-phosphate dehydrogenase, EC 1.2.1.59
   Glyceraldehyde 3-phosphate + NAD+ + Phosphate <=> 3-Phospho-D-glyceroyl phosphate + H+ + NADH  (cytosol)
   Genes: WP_092310994.1

7. Phosphoglycerate kinase, EC 2.7.2.3
   3-Phospho-D-glycerate + ATP <=> 3-Phospho-D-glyceroyl phosphate + ADP  (cytosol)
   Genes: WP_092310997.1

8. Fructose-bisphosphatase, EC 3.1.3.11
   D-Fructose 1,6-bisphosphate + H2O => D-Fructose 6-phosphate + Phosphate  (cytosol)
   Genes: WP_092308431.1

9. Glucose 6 phosphate isomerase, EC 5.3.1.9
   Beta D glucose 6 phosphate <=> D-Fructose 6-phosphate  (cytosol)
   Genes: WP_092307034.1

10. Glucose-6-phosphate isomerase, EC 5.3.1.9
   D-Glucose 6-phosphate <=> D-Fructose 6-phosphate  (cytosol)
   Genes: WP_092307034.1

11. Hexokinase (D-glucose:ATP), EC 2.7.1.2
   ATP + D-Glucose => ADP + D-Glucose 6-phosphate + H+  (cytosol)
   Genes: WP_092306148.1

12. PEPCK re, EC 4.1.1.32
   GTP + Oxaloacetate => CO2 + GDP + Phosphoenolpyruvate  (cytosol)
   Genes: WP_092310686.1

13. Phosphoglycerate mutase, EC 5.4.2.12
   D-Glycerate 2-phosphate <=> 3-Phospho-D-glycerate  (cytosol)
   Genes: WP_092306351.1

14. Glycogen phosphorylase
   Glycogen + Phosphate => D-Glucose 1-phosphate  (cytosol)

15. Glucose-1-phosphate adenylyltransferase, EC 2.7.7.27
   ATP + D-Glucose 1-phosphate + H+ => ADPglucose + Diphosphate  (cytosol)
   Genes: WP_092306362.1

16. Glycogen synthase (ADPGlc), EC 2.4.1.21
   ADPglucose => ADP + Glycogen + H+  (cytosol)